MapMan bin: RNA processing > RNA homeostasis > mRNA deadenylation-dependent decay > mRNA deadenylation > poly(A)-specific ribonuclease (PARN)
Species: Chenopodium quinoa
Database: MapMan bin assignment (MapMan store resource 546)
Identifier: 16.4.3.1.1
Parent bin: RNA processing > RNA homeostasis > mRNA deadenylation-dependent decay > mRNA deadenylation

Genes assigned to this bin (2):
- aur62036464-ra
- aur62017111-ra
